Pathway: Nicotinate and nicotinamide metabolism - Algimonas porphyrae
KEGG pathway apop00760
Organism: Algimonas porphyrae (Prokaryotes > Bacteria > Alphaproteobacteria > Algimonas)
The steps and any description are KEGG's general ones. This genome's genes are matched to them by orthology.
Only part of this genome's gene assignments is listed here.
Class: Metabolism > Metabolism of cofactors and vitamins

[NAD biosynthesis, aspartate => quinolinate => NAD (module M00115, partly present)]
1) L-Aspartate => Iminoaspartate. Reaction R00481 or R07410 or R07407.
2) Iminoaspartate => Quinolinate. Quinolinate + 2 H2O + Orthophosphate <=> Iminoaspartate + Glycerone phosphate (R04292, EC 2.5.1.72). Catalysed by quinolinate synthase: nadA (AB6B39_13975).
3) Quinolinate => Nicotinate D-ribonucleotide. Nicotinate D-ribonucleotide + Diphosphate + CO2 <=> Quinolinate + 5-Phospho-alpha-D-ribose 1-diphosphate (R03348, EC 2.4.2.19). Catalysed by nicotinate-nucleotide pyrophosphorylase (carboxylating): nadC (AB6B39_06930).
4) Nicotinate D-ribonucleotide <=> Deamino-NAD+. Reaction R03005.
5) Deamino-NAD+ => NAD+. ATP + Deamino-NAD+ + Ammonia <=> AMP + Diphosphate + NAD+ (R00189, EC 6.3.1.5). Catalysed by NAD+ synthase: AB6B39_08945.

[Further reactions]
- Nicotinate D-ribonucleotide => Nicotinate D-ribonucleoside. Nicotinate D-ribonucleotide + H2O <=> Nicotinate D-ribonucleoside + Orthophosphate (R03346, EC 3.1.3.5). Catalysed by 5'/3'-nucleotidase: surE (AB6B39_10910).
- Deamino-NAD+ => Nicotinate D-ribonucleotide. Deamino-NAD+ + H2O <=> AMP + Nicotinate D-ribonucleotide (R03004, EC 3.6.1.22, 3.6.1.9). Catalysed by NAD+ diphosphatase: nudC (AB6B39_11825); nucleoside triphosphate diphosphatase: mazG (AB6B39_08010).
- NAD+ => Nicotinamide D-ribonucleotide. NAD+ + H2O <=> AMP + Nicotinamide D-ribonucleotide (R00103, EC 3.6.1.22, 3.6.1.9). Catalysed by NAD+ diphosphatase: nudC; nucleoside triphosphate diphosphatase: mazG.
- Nicotinamide D-ribonucleotide => Nicotinamide-beta-riboside. Nicotinamide D-ribonucleotide + H2O <=> Nicotinamide-beta-riboside + Orthophosphate (R02323, EC 3.1.3.5). Catalysed by 5'/3'-nucleotidase: surE.
